RNA processing > RNA surveillance > exosome complex > EXO9 core complex > component RRP45
Gossypium hirsutum, MapMan bin assignment (PLAZA 5.0)

Identifier: 16.4.1.1.5
Parent bin: RNA processing > RNA surveillance > exosome complex > EXO9 core complex

Genes assigned to this bin (4):
- Gohir.A02G140600
- Gohir.A09G112400
- Gohir.D03G050900
- Gohir.D09G109100
